Pathway: Ribosome - Providencia manganoxydans
KEGG pathway pmag03010
Organism: Providencia manganoxydans (Prokaryotes > Bacteria > Enterobacteria > Providencia)
Genes are placed on KEGG's reference pathway by orthology. The organism may not use every step.
Only part of this genome's gene assignments is listed here.
Class: Genetic Information Processing > Translation

[Genes]
* rplA (JI723_02075): large subunit ribosomal protein L1 [K02863]
* rplJ (JI723_02080): large subunit ribosomal protein L10 [K02864]
* rplK (JI723_02070): large subunit ribosomal protein L11 [K02867]
* rplN (JI723_18990): large subunit ribosomal protein L14 [K02874]
* rplO (JI723_18945): large subunit ribosomal protein L15 [K02876]
* rplP (JI723_19005): large subunit ribosomal protein L16 [K02878]
* rplQ (JI723_18910): large subunit ribosomal protein L17 [K02879]
* rplR (JI723_18960): large subunit ribosomal protein L18 [K02881]
* rplB (JI723_19025): large subunit ribosomal protein L2 [K02886]
* rplT (JI723_11890): large subunit ribosomal protein L20 [K02887]
* rplU (JI723_18200): large subunit ribosomal protein L21 [K02888]
* rplV (JI723_19015): large subunit ribosomal protein L22 [K02890]
* rplW (JI723_19030): large subunit ribosomal protein L23 [K02892]
* rplX (JI723_18985): large subunit ribosomal protein L24 [K02895]
* rplY (JI723_08550): large subunit ribosomal protein L25 [K02897]
* rpmA (JI723_18195): large subunit ribosomal protein L27 [K02899]
* rpmB (JI723_19585): large subunit ribosomal protein L28 [K02902]
* rpmC (JI723_19000): large subunit ribosomal protein L29 [K02904]
* rplC (JI723_19040): large subunit ribosomal protein L3 [K02906]
* rpmD (JI723_18950): large subunit ribosomal protein L30 [K02907]
* rpmE (JI723_19225): 50S ribosomal protein L31 [K02909]
* rpmF (JI723_08770): large subunit ribosomal protein L32 [K02911]
* rpmG (JI723_19580): large subunit ribosomal protein L33 [K02913]
* rpmH (JI723_19830): large subunit ribosomal protein L34 [K02914]
* rpmI (JI723_11895): large subunit ribosomal protein L35 [K02916]
* ykgO (JI723_00050): large subunit ribosomal protein L36 [K02919]
* rpmJ (JI723_18935): large subunit ribosomal protein L36 [K02919]
* rplD (JI723_19035): large subunit ribosomal protein L4 [K02926]
* rplE (JI723_18980): large subunit ribosomal protein L5 [K02931]
* rplL (JI723_02085): large subunit ribosomal protein L7/L12 [K02935]
* rplI (JI723_18345): large subunit ribosomal protein L9 [K02939]
* rpsA (JI723_13735): small subunit ribosomal protein S1 [K02945]
* rpsK (JI723_18925): small subunit ribosomal protein S11 [K02948]
* rpsL (JI723_02040): small subunit ribosomal protein S12 [K02950]
* rpsM (JI723_18930): small subunit ribosomal protein S13 [K02952]
* rpsN (JI723_18975): small subunit ribosomal protein S14 [K02954]
* rpsO (JI723_18085): small subunit ribosomal protein S15 [K02956]
* rpsP (JI723_04860): small subunit ribosomal protein S16 [K02959]
* rpsQ (JI723_18995): small subunit ribosomal protein S17 [K02961]
* rpsR (JI723_18350): small subunit ribosomal protein S18 [K02963]
* rpsS (JI723_19020): small subunit ribosomal protein S19 [K02965]
* rpsB (JI723_15750): small subunit ribosomal protein S2 [K02967]
* rpsT (JI723_03620): small subunit ribosomal protein S20 [K02968]
* rpsU (JI723_16150): small subunit ribosomal protein S21 [K02970]
* rpsC (JI723_19010): small subunit ribosomal protein S3 [K02982]
* rpsD (JI723_18920): small subunit ribosomal protein S4 [K02986]
* rpsE (JI723_18955): small subunit ribosomal protein S5 [K02988]
* rpsF (JI723_18360): small subunit ribosomal protein S6 [K02990]
* rpsG (JI723_02045): small subunit ribosomal protein S7 [K02992]
* rpsH (JI723_18970): small subunit ribosomal protein S8 [K02994]
* rpsI (JI723_16470): small subunit ribosomal protein S9 [K02996]
